GDP-alpha-D-mannose biosynthesis in Aspergillus avenaceus

Class: Nucleotide-sugar biosynthesis. Proteins placed by automatic annotation (unreviewed entries).

Sub-pathway: alpha-D-mannose 1-phosphate from D-fructose 6-phosphate
Step 1 of 2: mannose-6-phosphate isomerase (EC 5.3.1.8). Genes: BDV25DRAFT_96794 (A0A5N6TE03), BDV25DRAFT_137686 (A0A5N6U1R0)
  D-mannose 6-phosphate = D-fructose 6-phosphate [RHEA:12356]

Sub-pathway: GDP-alpha-D-mannose from alpha-D-mannose 1-phosphate (GTP route)
Step 1 of 1: mannose-1-phosphate guanylyltransferase (EC 2.7.7.13). Genes: BDV25DRAFT_161480 (A0A5N6TKS2)
  alpha-D-mannose 1-phosphate + GTP + H(+) = GDP-alpha-D-mannose + diphosphate [RHEA:15229]
